# GP9
Organism: Sus scrofa

Ligands in cell-cell communication lists:
1. VWF (von Willebrand factor (Fragment)): listed by ConnectomeDB2025; inferred from the human pair; PMID 12361948